ABC transporters - Rhizobiales bacterium NRL2
KEGG pathway rbm02010
Organism: Rhizobiales bacterium NRL2 (Prokaryotes > Bacteria > Alphaproteobacteria > unclassified Rhizobiales)
Genes are placed on KEGG's reference pathway by orthology. The organism may not use every step.
Class: Environmental Information Processing > Membrane transport

[Interactions and regulation (reference wiring, genes placed by orthology)]
  Orthophosphate is linked to the complex of TEF_13905 [pstB] + TEF_13910 [pstA] + TEF_13915 [pstC] + TEF_13920 [pstS] (relation type not given).
  Tungstate is linked to the complex of TEF_06440 [tupC] + TEF_06445 [tupB] + TEF_06435 [tupA] (relation type not given).
  Orthophosphoric monoester is linked to the complex of TEF_15300 [phnC] + TEF_15310 [phnE]/TEF_15315 [phnE] + TEF_15305 [phnD] (relation type not given).
  4-Amino-5-hydroxymethyl-2-methylpyrimidine/N-Formyl-4-amino-5-aminomethyl-2-methylpyrimidine is linked to the complex of TEF_17505 [thiZ] + TEF_17510 [thiX] + TEF_17515 [thiY] (relation type not given).
  Fe3+ is linked to the complex of TEF_07300 [afuC] + TEF_09040 [afuB] + TEF_09035 [afuA] (relation type not given).
  Molybdate is linked to the complex of TEF_15465 [modC] + TEF_15460 [modB] + TEF_10885 [modA]/TEF_15455 [modA] (relation type not given).
  L-Amino acid is linked to the complex of TEF_10910 [aapP] + TEF_10905 [aapM] + TEF_10900 [aapQ] + TEF_00870 [aapJ]/TEF_10895 [aapJ] (relation type not given).
  Lipoprotein is linked to the complex of TEF_10955 [lolD] + TEF_10950 [lolC_E_F] (relation type not given).
  Lipopolysaccharide is linked to the complex of TEF_04990 [lptB] + TEF_19050 [lptG] + TEF_19055 [lptF] (relation type not given).
  Heme is linked to the complex of TEF_05570 [ccmA] + TEF_05575 [ccmB] + TEF_05580 [ccmC] (relation type not given).
  Betaine/Choline/L-Proline is linked to the complex of TEF_04150 [proV] + TEF_04145 [proW] + TEF_14955 [proX]/TEF_04140 [proX] (relation type not given).
  L-Valine/L-Leucine/L-Isoleucine is linked to the complex of TEF_00550 [livF] group (TEF_00550 [livF], TEF_00945 [livF], TEF_14960 [livF], TEF_20585 [livF], TEF_20850 [livF], TEF_11955 [livF], TEF_07715 [livF], TEF_21550 [livF], TEF_08580 [livF]) + livG group (livG, TEF_20590 [livG], TEF_20845 [livG], TEF_11980 [livG], TEF_07710 [livG], TEF_21545 [livG], TEF_00950 [livG], TEF_14980 [livG], TEF_08585 [livG]) + TEF_00560 [livM] group (TEF_00560 [livM], TEF_14970 [livM], TEF_16100 [livM], TEF_20595 [livM], TEF_20840 [livM], TEF_11965 [livM], TEF_07725 [livM], TEF_08570 [livM]) + TEF_20600 [livH] group (TEF_20600 [livH], TEF_20835 [livH], TEF_11970 [livH], TEF_07720 [livH], TEF_00555 [livH], TEF_00955 [livH], TEF_14975 [livH], TEF_08575 [livH], TEF_21535 [livH]) + TEF_20860 [livK] group (TEF_20860 [livK], TEF_20865 [livK], TEF_20605 [livK], TEF_02465 [livK], TEF_11950 [livK], TEF_11960 [livK], TEF_07705 [livK], TEF_14965 [livK], TEF_08590 [livK], TEF_21530 [livK], TEF_00565 [livK]) (relation type not given).
  Urea is linked to the complex of TEF_15190 [urtE] + TEF_15195 [urtD]/TEF_08855 [urtD] + TEF_15200 [urtC]/TEF_08850 [urtC] + TEF_15205 [urtB]/TEF_08845 [urtB] + TEF_15210 [urtA]/TEF_08840 [urtA] (relation type not given).
  Phospholipid is linked to the complex of TEF_10645 [mlaF]/TEF_04415 [mlaF] + TEF_10640 [mlaE]/TEF_04420 [mlaE] + TEF_13880 [mlaC]/TEF_20480 [mlaC] + TEF_17150 [mlaD]/TEF_04410 [mlaD] (relation type not given).
  Adenosine/Inosine/Uridine is linked to the complex of TEF_15450 [bmpA]/TEF_16815 [bmpA] + TEF_15435 [nupC]/TEF_16820 [nupC] + TEF_16830 [nupA]/TEF_15445 [nupA] + TEF_15440 [nupB]/TEF_16825 [nupB] (relation type not given).
  Zinc cation is linked to the complex of TEF_04520 [znuC] + TEF_04515 [znuB] + TEF_04555 [znuA] (relation type not given).
  sn-Glycerol 3-phosphate is linked to the complex of TEF_10435 [ugpC] + TEF_10440 [ugpE] + TEF_10445 [ugpA] + TEF_10450 [ugpB] (relation type not given).
  Glycerol is linked to the complex of TEF_18425 [glpS] + TEF_18410 [glpQ] + TEF_18415 [glpP] + TEF_18430 [glpV] + TEF_18420 [glpT] (relation type not given).

[Genes]
  TEF_06435: sulfate transporter [K05772]
  TEF_06445: ABC transporter permease [K05773]
  TEF_06440: ABC transporter ATP-binding protein [K06857; EC 7.3.2.6]
  TEF_17515: ABC transporter ATP-binding protein [K15598]
  TEF_17510: ABC transporter permease [K15599]
  TEF_17505: hypothetical protein [K15600]
  TEF_10885: molybdate ABC transporter substrate-binding protein [K02020]
  TEF_15455: molybdate ABC transporter substrate-binding protein [K02020]
  TEF_15460: molybdate ABC transporter permease [K02018]
  TEF_15465: molybdenum ABC transporter ATP-binding protein [K02017; EC 7.3.2.5]
  TEF_09035: iron ABC transporter substrate-binding protein [K02012]
  TEF_09040: ABC transporter permease [K02011]
  TEF_07300: hypothetical protein [K02010; EC 7.2.2.7]
  TEF_14955: ABC transporter substrate-binding protein [K02002]
  TEF_04140: glycine/betaine ABC transporter substrate-binding protein [K02002]
  TEF_04145: choline ABC transporter permease subunit [K02001]
  TEF_04150: choline ABC transporter ATP-binding protein [K02000; EC 7.6.2.9]
  TEF_13880: hypothetical protein [K07323]
  TEF_20480: hypothetical protein [K07323]
  TEF_17150: outer membrane lipid asymmetry maintenance protein MlaD [K02067]
  TEF_04410: hypothetical protein [K02067]
  TEF_10640: ABC transporter permease [K02066]
  TEF_04420: hypothetical protein [K02066]
  TEF_10645: ABC transporter ATP-binding protein [K02065]
  TEF_04415: ABC transporter ATP-binding protein [K02065]
  TEF_15450: BMP family ABC transporter substrate-binding protein [K07335]
  TEF_16815: BMP family ABC transporter substrate-binding protein [K07335]
  TEF_15440: ABC transporter permease [K23535]
  TEF_16825: sugar ABC transporter permease [K23535]
  TEF_15435: ABC transporter permease [K23536]
  TEF_16820: ABC transporter permease [K23536]
  TEF_16830: ABC transporter [K23537]
  TEF_15445: ABC transporter ATP-binding protein [K23537]
  TEF_18430: ABC transporter substrate-binding protein [K17321]
  TEF_18415: ABC transporter permease [K17322]
  TEF_18410: sugar ABC transporter permease [K17323]
  TEF_18425: ABC transporter ATP-binding protein [K17324]
  TEF_18420: ABC transporter ATP-binding protein [K17325]
  TEF_10450: sn-glycerol-3-phosphate ABC transporter substrate-binding protein [K05813]
  TEF_10445: glycerol-3-phosphate transporter permease [K05814]
  TEF_10440: glycerol-3-phosphate transporter [K05815]
  TEF_10435: sn-glycerol-3-phosphate ABC transporter ATP-binding protein UgpC [K05816; EC 7.6.2.10]
  TEF_13920: phosphate ABC transporter substrate-binding protein [K02040]
  TEF_13915: phosphate ABC transporter permease subunit PstC [K02037]
  TEF_13910: phosphate ABC transporter, permease protein PstA [K02038]
  TEF_13905: phosphate ABC transporter ATP-binding protein [K02036; EC 7.3.2.1]
  TEF_15305: phosphonate ABC transporter substrate-binding protein [K02044]
  TEF_15310: phosphonate ABC transporter, permease protein PhnE [K02042]
  TEF_15315: phosphonate ABC transporter, permease protein PhnE [K02042]
  TEF_15300: phosphonate ABC transporter ATP-binding protein [K02041; EC 7.3.2.2]
  TEF_00870: hypothetical protein [K09969]
  TEF_10895: amino acid ABC transporter substrate-binding protein [K09969]
  TEF_10900: amino acid ABC transporter permease [K09970]
  TEF_10905: amino acid ABC transporter permease [K09971]
  TEF_10910: ABC transporter ATP-binding protein [K09972; EC 7.4.2.1]
  TEF_20860: hypothetical protein [K01999]
  TEF_20865: hypothetical protein [K01999]
  TEF_20605: ABC transporter substrate-binding protein [K01999]
  TEF_02465: hypothetical protein [K01999]
  TEF_11950: hypothetical protein [K01999]
  TEF_11960: hypothetical protein [K01999]
  TEF_07705: branched-chain amino acid ABC transporter substrate-binding protein [K01999]
  TEF_14965: ABC transporter permease [K01999]
  TEF_08590: ABC transporter permease [K01999]
  TEF_21530: branched-chain amino acid ABC transporter substrate-binding protein [K01999]
  TEF_00565: branched-chain amino acid ABC transporter substrate-binding protein [K01999]
  TEF_20600: ABC transporter permease [K01997]
  TEF_20835: ABC transporter permease [K01997]
  TEF_11970: hypothetical protein [K01997]
  TEF_07720: branched-chain amino acid ABC transporter permease [K01997]
  TEF_00555: ABC transporter permease [K01997]
  TEF_00955: ABC transporter permease [K01997]
  TEF_14975: ABC transporter permease [K01997]
  TEF_08575: ABC transporter permease [K01997]
  TEF_21535: ABC transporter permease [K01997]
  TEF_00560: hypothetical protein [K01998]
  TEF_14970: ABC transporter permease [K01998]
  TEF_16100: hypothetical protein [K01998]
  TEF_20595: ABC transporter permease [K01998]
  TEF_20840: hypothetical protein [K01998]
  TEF_11965: hypothetical protein [K01998]
  TEF_07725: branched-chain amino acid ABC transporter permease [K01998]
  TEF_08570: ABC transporter permease [K01998]
  TEF_20590: ABC transporter ATP-binding protein [K01995]
  TEF_20845: ABC transporter ATP-binding protein [K01995]
  TEF_11980: ABC transporter ATP-binding protein [K01995]
  TEF_07710: ABC transporter ATP-binding protein [K01995]
  livG (TEF_00545): high-affinity branched-chain amino acid ABC transporter ATP-binding protein LivG [K01995]
  TEF_21545: ABC transporter ATP-binding protein [K01995]
  TEF_00950: ABC transporter ATP-binding protein [K01995]
  TEF_14980: ABC transporter ATP-binding protein [K01995]
  TEF_08585: ABC transporter ATP-binding protein [K01995]
  TEF_00550: ABC transporter ATP-binding protein [K01996]
  TEF_00945: ABC transporter ATP-binding protein [K01996]
  TEF_14960: ABC transporter ATP-binding protein [K01996]
  TEF_20585: ABC transporter ATP-binding protein [K01996]
  TEF_20850: ABC transporter ATP-binding protein [K01996]
  TEF_11955: ABC transporter ATP-binding protein [K01996]
  TEF_07715: ABC transporter ATP-binding protein [K01996]
  TEF_21550: ABC transporter ATP-binding protein [K01996]
  TEF_08580: ABC transporter ATP-binding protein [K01996]
  TEF_15210: urea ABC transporter substrate-binding protein [K11959]
  TEF_08840: urea ABC transporter [K11959]
  TEF_15205: urea ABC transporter permease subunit UrtB [K11960]
  TEF_08845: urea ABC transporter [K11960]
  TEF_15200: urea ABC transporter permease subunit UrtC [K11961]
  TEF_08850: hypothetical protein [K11961]
  TEF_15195: urea ABC transporter ATP-binding protein UrtD [K11962]
  TEF_08855: ABC transporter ATP-binding protein [K11962]
  TEF_15190: urea ABC transporter ATP-binding subunit UrtE [K11963]
  TEF_04740: hypothetical protein [K13893]
  TEF_04745: hypothetical protein [K13893]
  TEF_04750: microcin ABC transporter permease [K13894]
  TEF_04755: ABC transporter permease [K13895]
  TEF_04760: microcin ABC transporter ATP-binding protein [K13896]
  TEF_04555: hypothetical protein [K09815]
  TEF_04515: hypothetical protein [K09816]
  TEF_04520: zinc ABC transporter ATP-binding protein [K09817; EC 7.2.2.20]
  TEF_10950: multidrug ABC transporter substrate-binding protein [K09808]
  TEF_10955: ABC transporter [K09810; EC 7.6.2.-]
  TEF_05585: heme exporter protein CcmD [K02196]
  TEF_05580: heme transporter HemC [K02195]
  TEF_05575: heme exporter protein CcmB [K02194]
  TEF_05570: heme ABC exporter, ATP-binding protein CcmA [K02193; EC 7.6.2.5]
  TEF_19055: hypothetical protein [K07091]
  TEF_19050: LPS export ABC transporter permease LptG [K11720]
  TEF_04990: LPS export ABC transporter ATP-binding protein [K06861; EC 7.5.2.5]
  TEF_12115: hypothetical protein [K19341]
  TEF_12120: hypothetical protein [K19340]
  TEF_09125: hypothetical protein [K09811]
  TEF_09130: cell division ATP-binding protein FtsE [K09812]
  TEF_09100: hypothetical protein [K11085; EC 7.5.2.6]
  TEF_20075: hypothetical protein [K11004]
  TEF_11250: metal ABC transporter permease [K24821]
  TEF_00855: multidrug ABC transporter ATP-binding protein [K18893]
  TEF_04635: hypothetical protein [K12541]
  TEF_00075: type I secretion system ATPase [K12541]
  TEF_17795: hypothetical protein [K12536]
